L-proline degradation into L-glutamate in Linnemannia elongata AG-77

Class: Amino-acid degradation. Proteins placed by automatic annotation (unreviewed entries).

Sub-pathway: L-glutamate from L-proline
Step 2 of 2: L-glutamate gamma-semialdehyde dehydrogenase (EC 1.2.1.88). Genes: K457DRAFT_140061 (A0A197JRI0)
  L-glutamate 5-semialdehyde + NAD(+) + H2O = L-glutamate + NADH + 2 H(+) [RHEA:30235]
